FMN biosynthesis in Pontibacter oryzae

Class: Cofactor biosynthesis. Proteins placed by automatic annotation (unreviewed entries).

Sub-pathway: FMN from riboflavin (ATP route)
Step 1 of 1: riboflavin kinase (EC 2.7.1.26); FAD synthase (EC 2.7.7.2). Genes: D1627_05370 (A0A399SE39)
  riboflavin + ATP = FMN + ADP + H(+) [RHEA:14357]
  FMN + ATP + H(+) = FAD + diphosphate [RHEA:17237]
